CYP3A43
Organism: Homo sapiens
Evidence: text mining, prediction, high-throughput screens or automatic expansion of pathway diagrams; not curated as such by hand
Identifier: Q9HB55
Protein name: Cytochrome P450 3A43

Text-mined or predicted regulation:
- Transcription factors without a cited paper, each regulates transcription of CYP3A43: CEBPA, CTCF, GATA3, HNF4A, TFAP2C, TP53 [PAZAR, DoRothEA confidence D]; FOXA1 [ENCODE-proximal, PAZAR, DoRothEA confidence D]; FOXA2, GATA2, TAL1 [ENCODE-proximal]